L-kynurenine degradation in Thalassovita mediterranea

Class: Amino-acid degradation. Proteins placed by automatic annotation (unreviewed entries).

Sub-pathway: L-alanine and anthranilate from L-kynurenine
Step 1 of 1: kynureninase (EC 3.7.1.3). Genes: kynU (TM5383_02905, A0A0P1HFM6)
  3-hydroxy-L-kynurenine + H2O = 3-hydroxyanthranilate + L-alanine + H(+) [RHEA:25143]
  L-kynurenine + H2O = anthranilate + L-alanine + H(+) [RHEA:16813]
